Protein biosynthesis > organelle machinery > plastidial ribosome > small ribosomal subunit proteome > component psPSRP4
Solanum tuberosum, MapMan bin assignment (PLAZA 5.0)

Identifier: 17.7.2.2.24
Parent bin: Protein biosynthesis > organelle machinery > plastidial ribosome > small ribosomal subunit proteome

Genes assigned to this bin (1):
- LOC102586850 (30S ribosomal protein S31, chloroplastic)
